Peroxisome - Nocardioides renjunii
KEGG pathway nrn04146
Organism: Nocardioides renjunii (Prokaryotes > Bacteria > Actinomycetota > Nocardioides)
Derived from the reference map by orthology, which does not show that the pathway is active here.
Only part of this genome's gene assignments is listed here.
Class: Cellular Processes > Transport and catabolism

[Genes]
  SHK17_02290: acyl-CoA dehydrogenase [K00232; EC 1.3.3.6]
  SHK17_04235: FAD-dependent oxidoreductase [K00273; EC 1.4.3.3]
  SHK17_14060: alanine--glyoxylate aminotransferase family protein [K00830; EC 2.6.1.44, 2.6.1.45, 2.6.1.51]
  SHK17_20280: CaiB/BaiF CoA-transferase family protein [K01796; EC 5.1.99.4]
  nudC (SHK17_05900): NAD+ diphosphatase [K03426; EC 3.6.1.22]
